EMBL GEMs Rathayibacter tritici NCPPB 1953: Murein Recycling
Organism: Rathayibacter tritici NCPPB 1953
12 reactions and 3 genes.
The model file names no subsystems; reactions are grouped by the subsystem or pathway that their identifiers have in BiGG, VMH, KEGG or MetaCyc, so a group may be only a fragment of its pathway.

1. D-alanine-D-alanine dipeptidase (ALAALAD), EC 3.4.13.22
   D-Alanyl-D-alanine + H2O -> 2 D-Alanine  (cytosol)
   Genes: WP_068250771.1

2. Murein D,D-endopeptidase (murein4px4p) (periplasm) (MDDEP1pp)
   H2O + Two disacharide linked murein units, tetrapeptide corsslinked tetrapeptide (A2pm->D-ala) (middle of chain) -> Two linked disacharide tetrapeptide murein units (uncrosslinked, middle of chain)  (periplasm)
   Genes: WP_068254893.1

3. Murein lytic transglycosylase (murein4p4p) (periplasm) (MLTGY1pp)
   Two linked disacharide tetrapeptide murein units (uncrosslinked, middle of chain) -> 2 N-Acetyl-D-glucosamine(anhydrous)N-Acetylmuramyl-tetrapeptide  (periplasm)

4. N-Acetyl-D-glucosamine(anhydrous)N-Acetylmuramyl-tetrapeptide amidase (periplasm) (AGM4PApp)
   N-Acetyl-D-glucosamine(anhydrous)N-Acetylmuramyl-tetrapeptide + H2O -> L-alanine-D-glutamate-meso-2,6-diaminoheptanedioate-D-alanine + N-Acetyl-D-glucosamine(anhydrous)N-Acetylmuramic acid  (periplasm)
   Genes: WP_084415808.1

5. GlcNAc-anhMurNAc tetrapeptide transport in via proton symport (periplasm) (AGM4Pt2pp)
   N-Acetyl-D-glucosamine(anhydrous)N-Acetylmuramyl-tetrapeptide [periplasm] + H+ [periplasm] -> N-Acetyl-D-glucosamine(anhydrous)N-Acetylmuramyl-tetrapeptide [cytosol] + H+ [cytosol]

6. N-Acetyl-D-glucosamine(anhydrous)N-Acetylmuramyl-tetrapeptide L,D-carboxypeptidase (AGM4PCP)
   N-Acetyl-D-glucosamine(anhydrous)N-Acetylmuramyl-tetrapeptide + H2O -> D-Alanine + N-Acetyl-D-glucosamine(anhydrous)N-Acetylmuramyl-tripeptide  (cytosol)

7. N-Acetyl-D-glucosamine(anhydrous)N-Acetylmuramyl-tripeptide amidase (AGM3PA)
   N-Acetyl-D-glucosamine(anhydrous)N-Acetylmuramyl-tripeptide + H2O -> L-alanine-D-glutamate-meso-2,6-diaminoheptanedioate + N-Acetyl-D-glucosamine(anhydrous)N-Acetylmuramic acid  (cytosol)
   Genes: WP_084415808.1

8. UDP-N-acetylmuramate:L-alanyl-gamma-D-glutamyl-meso-diaminopimelate ligase (UM3PL)
   L-alanine-D-glutamate-meso-2,6-diaminoheptanedioate + ATP + UDP-N-acetylmuramate -> ADP + H+ + Phosphate + UDP-N-acetylmuramoyl-L-alanyl-D-gamma-glutamyl-meso-2,6-diaminopimelate  (cytosol)

9. N-Acetyl-D-glucosamine(anhydrous)N-Acetylmuramyl beta -1,4-N-acetylglucosaminidase (AGMH)
   N-Acetyl-D-glucosamine(anhydrous)N-Acetylmuramic acid + H2O -> N-Acetyl-D-glucosamine + 1,6-anhydrous-N-Acetylmuramate  (cytosol)

10. N-acetylglucosamine kinase (ACGAMK), EC 2.7.1.59
   N-Acetyl-D-glucosamine + ATP -> N-Acetyl-D-glucosamine 6-phosphate + ADP + H+  (cytosol)

11. 1,6-anhydrous-N-Acetylmuramate kinase (ANHMK)
   1,6-anhydrous-N-Acetylmuramate + ATP + H2O -> N-acetylmuramate 6-phosphate + ADP + H+  (cytosol)

12. Murein D,D-endopeptidase (murein5px4p) (periplasm) (MDDEP3pp)
   H2O + Two disacharide linked murein units, pentapeptide crosslinked tetrapeptide (A2pm->D-ala) (middle of chain) -> Two linked disacharide pentapeptide and tetrapeptide murein units (uncrosslinked, middle of chain)  (periplasm)
   Genes: WP_068254893.1